Type II secretion/Type IV pili in Corallococcus coralloides DSM 2259

Genome GCF_000255295.1 (Myxococcota); 17 of 27 orthologous groups present.

- GspC, Type II secretion system/type IV pili GspC/PulC/PilP protein, contains PDZ domain (COG3031): COCOR_RS16005 (WP_014396020.1, 291 aa), COCOR_RS27820 (WP_014398364.1, 304 aa)
- GspD, Type II/type III secretion systems/type IV pilus secretin GspD/PulD/PilQ/YscC/InvG/EscC/HrcC,GspD/ SctC family (COG1450): COCOR_RS27825 (WP_014398365.1, 868 aa)
- GspE, Type II secretion system/type IV pilus assembly ATPase GspE/PulE/PilB (COG2804): COCOR_RS05155 (WP_014393880.1, 289 aa), COCOR_RS05445 (WP_014393938.1, 1043 aa), COCOR_RS10435 (WP_014394928.1, 285 aa), COCOR_RS16700 (WP_043321430.1, 604 aa), COCOR_RS20785 (WP_237726349.1, 250 aa), COCOR_RS24285 (WP_014397664.1, 336 aa), COCOR_RS24290 (WP_014397665.1, 249 aa), COCOR_RS26900 (WP_083892331.1, 585 aa), COCOR_RS27830 (WP_014398366.1, 608 aa), COCOR_RS31420 (WP_014399076.1, 566 aa), COCOR_RS31855 (WP_043322055.1, 512 aa), COCOR_RS35605 (WP_014399914.1, 471 aa), COCOR_RS35625 (WP_148282425.1, 384 aa), COCOR_RS37155 (WP_014400224.1, 286 aa), COCOR_RS40390 (WP_014400863.1, 336 aa), COCOR_RS45405 (WP_014397931.1, 1382 aa)
- GspF, Type II secretion system/type IV pilus membrane platform protein GspF/PulF/PilC (COG1459): COCOR_RS27835 (WP_014398367.1, 418 aa), COCOR_RS31410 (WP_014399074.1, 418 aa)
- GspL, Type II secretion system/type IV pilus alignment protein GspL/PulL/PilM (COG4972): COCOR_RS27870 (WP_014398375.1, 535 aa), COCOR_RS31360 (WP_014399064.1, 360 aa)
- GspM, Type II secretion system/type IV pilus alignment protein GspM/PulM/PilN (COG3166): COCOR_RS31355 (WP_014399063.1, 227 aa)
- GspO, Type II secretion system/type IV prepilin peptidase GspO/PulO/PilD (COG1989): COCOR_RS31375 (WP_014399067.1, 341 aa)
- GspO, Type II secretion system/type IV prepilin peptidase GspO/PulO/PilD (COG2165): COCOR_RS04830 (WP_014393815.1, 231 aa), COCOR_RS27840 (WP_014398369.1, 139 aa), COCOR_RS27860 (WP_237726395.1, 220 aa), COCOR_RS35510 (WP_014399895.1, 135 aa)
- ComE, Type II secretion system/DNA uptake membrane channel ComE/HofQ (COG4796): COCOR_RS31340 (WP_014399060.1, 917 aa)
- PulJ, Type II secretion system protein PulJ/XcpW (COG4795): COCOR_RS04840 (WP_014393817.1, 169 aa), COCOR_RS27855 (WP_014398372.1, 311 aa)
- PilO, Type II secretion system/type IV pilus alignment protein PilO (COG3167): COCOR_RS31350 (WP_014399062.1, 207 aa)
- FimV, Type IV pilus assembly protein FimV (COG3170): COCOR_RS30645 (WP_014398920.1, 890 aa)
- PilE, Type IV pilus minor pilin/pseudopilin PilE (COG4968): COCOR_RS15480 (WP_237726636.1, 228 aa), COCOR_RS16795 (WP_014396178.1, 200 aa), COCOR_RS31380 (WP_014399068.1, 209 aa)
- PilF, Type IV pilus assembly pilotin PilF, contains TPR repeats (COG3063): COCOR_RS00580 (WP_014392970.1, 322 aa), COCOR_RS01765 (WP_014393201.1, 395 aa), COCOR_RS09695 (WP_014394790.1, 450 aa), COCOR_RS09800 (WP_014394806.1, 1373 aa), COCOR_RS10050 (WP_014394857.1, 240 aa), COCOR_RS12125 (WP_014395262.1, 441 aa), COCOR_RS12575 (WP_014395349.1, 271 aa), COCOR_RS12760 (WP_237726610.1, 475 aa), COCOR_RS15335 (WP_014395889.1, 460 aa), COCOR_RS16175 (WP_014396055.1, 489 aa), COCOR_RS16520 (WP_237726641.1, 353 aa), COCOR_RS18700 (WP_014396548.1, 279 aa), COCOR_RS24750 (WP_014397760.1, 252 aa), COCOR_RS28870 (WP_014398573.1, 481 aa), COCOR_RS34600 (WP_272943119.1, 744 aa), COCOR_RS36630 (WP_014400119.1, 391 aa), COCOR_RS38600 (WP_014400507.1, 429 aa), COCOR_RS43295 (WP_014397467.1, 275 aa)
- PilT, Type IV pilus retraction ATPase PilT/PilU (COG2805): COCOR_RS10025 (WP_014394852.1, 472 aa), COCOR_RS13765 (WP_272943115.1, 349 aa), COCOR_RS31415 (WP_014399075.1, 370 aa), COCOR_RS36415 (WP_043322306.1, 615 aa), COCOR_RS36420 (WP_014400077.1, 368 aa)
- PilW, Type IV pilus minor pilin/pseudopilin PilW (COG4966): COCOR_RS04835 (WP_014393816.1, 408 aa)
- PilY1, Type IV pilus tip-associated adhesin PilY1 (COG3419): COCOR_RS04845 (WP_014393818.1, 1463 aa), COCOR_RS06300 (WP_014394109.1, 1413 aa)
Not found in this genome: EpsS (COG6003), FimT (COG4970), GspN (COG6001), GspS (COG6002), PilA (COG4969), PilJ (COG6004), PilV (COG4967), PilX (COG4726), PilX2 (COG6006), PilY2 (COG6005)
